One subsystem of EMBL GEMs Actinoalloteichus hymeniacidonis HPA177 T DSM 45092 T, a genome-scale metabolic model of Actinoalloteichus hymeniacidonis HPA177 T DSM 45092 T: 5 reactions and 4 genes.
The model file names no subsystems; reactions are grouped by the subsystem or pathway that their identifiers have in BiGG, VMH, KEGG or MetaCyc, so a group may be only a fragment of its pathway.

1. Glucan hydrolysis by beta-1,4- and beta-1,3 glucosidase
   3 H2O + Beta-1,3/1,4-glucan (Barley, n=4, Glc beta1->3,4 Glc) → 4 D-Glucose  (cytosol)
   Genes: WP_069849188.1 or WP_069850696.1 or WP_084643065.1

2. Glucan hydrolysis by beta-1,4- and beta-1,3 glucosidase
   5 H2O + Beta-1,3/1,4-glucan (Barley, n=6, Glc beta1->3,4 Glc) → 6 D-Glucose  (cytosol)
   Genes: WP_069849188.1 or WP_069850696.1 or WP_084643065.1

3. Glucan hydrolysis by beta-1,4- and beta-1,3 glucosidase
   249 H2O + Beta-1,3/1,4-glucan (Barley, n=1500, Glc beta1->3,4 Glc) → 250 Beta-1,3/1,4-glucan (Barley, n=6, Glc beta1->3,4 Glc)  (extracellular space)
   Genes: WP_069853752.1

4. Glucan hydrolysis by beta-1,4- and beta-1,3 glucosidase
   309 H2O + Beta-1,3/1,4-glucan (Barley, n=1500, Glc beta1->3,4 Glc) → 180 Beta-1,3/1,4-glucan (Barley, n=4, Glc beta1->3,4 Glc) + 130 Beta-1,3/1,4-glucan (Barley, n=6, Glc beta1->3,4 Glc)  (extracellular space)
   Genes: WP_069853752.1

5. Glucan hydrolysis by beta-1,4- and beta-1,3 glucosidase
   374 H2O + Beta-1,3/1,4-glucan (Barley, n=1500, Glc beta1->3,4 Glc) → 375 Beta-1,3/1,4-glucan (Barley, n=4, Glc beta1->3,4 Glc)  (extracellular space)
   Genes: WP_069853752.1

Genes: WP_069849188.1, WP_069850696.1, WP_084643065.1, WP_069853752.1

Subsystem: Glucan Metabolism